Fatty acid beta-oxidation in Austwickia chelonae NBRC 105200

Class: Lipid metabolism. Proteins placed by automatic annotation (unreviewed entries).

Member: 3-hydroxyacyl-CoA dehydrogenase (EC 1.1.1.35). Genes: AUCHE_05_02090 (K6VKN9)
  a (3S)-3-hydroxyacyl-CoA + NAD(+) = a 3-oxoacyl-CoA + NADH + H(+) [RHEA:22432]
